# Lysine degradation - Flavobacterium endoglycinae
KEGG pathway fen00310
Organism: Flavobacterium endoglycinae (Prokaryotes > Bacteria > Bacteroidota > Flavobacterium)
Derived from the reference map by orthology, which does not show that the pathway is active here.
Class: Metabolism > Amino acid metabolism

Reactions:
- 5-Oxopentanoate <=> Glutarate. 5-Oxopentanoate + NAD+ + H2O <=> Glutarate + NADH + H+ (R02401, EC 1.2.1.20). Catalysed by succinate-semialdehyde dehydrogenase / glutarate-semialdehyde dehydrogenase: J0383_19280.
- Glutaryl-CoA => Crotonoyl-CoA. Glutaryl-CoA + Electron-transferring flavoprotein <=> Crotonoyl-CoA + Reduced electron-transferring flavoprotein + CO2 (R02488, EC 1.3.8.6). Catalysed by glutaryl-CoA dehydrogenase: J0383_09605.
- Acetoacetyl-CoA => Acetyl-CoA. 2 Acetyl-CoA <=> CoA + Acetoacetyl-CoA (R00238, EC 2.3.1.9). Catalysed by acetyl-CoA C-acetyltransferase: J0383_00855, J0383_18295.
- L-2-Aminoadipate 6-semialdehyde <=> L-2-Aminoadipate (R13037). Catalysed by L-aminoadipate-semialdehyde dehydrogenase: J0383_10065.
- [Dihydrolipoyllysine-residue succinyltransferase] S-glutaryldihydrolipoyllysine => Glutaryl-CoA. Glutaryl-CoA + Enzyme N6-(dihydrolipoyl)lysine <=> CoA + [Dihydrolipoyllysine-residue succinyltransferase] S-glutaryldihydrolipoyllysine (R02571, EC 2.3.1.61). Catalysed by 2-oxoglutarate dehydrogenase E2 component (dihydrolipoamide succinyltransferase): odhB (J0383_09925), J0383_16295.
- Enzyme N6-(dihydrolipoyl)lysine => Enzyme N6-(lipoyl)lysine. Enzyme N6-(dihydrolipoyl)lysine + NAD+ <=> Enzyme N6-(lipoyl)lysine + NADH + H+ (R07618, EC 1.8.1.4). Catalysed by dihydrolipoyl dehydrogenase: lpdA (J0383_04565), lpdA (J0383_17940), lpdA (J0383_19265).
- 4-Trimethylammoniobutanal => 4-Trimethylammoniobutanoate. 4-Trimethylammoniobutanal + NAD+ + H2O <=> 4-Trimethylammoniobutanoate + NADH + H+ (R03283, EC 1.2.1.3). Catalysed by aldehyde dehydrogenase (NAD+): J0383_07465, J0383_17730.
